Urate degradation in Aspergillus ellipticus CBS 707.79

Class: Purine metabolism. Proteins placed by automatic annotation (unreviewed entries).

Sub-pathway: (S)-allantoin from urate
Step 1 of 3: factor independent urate hydroxylase (EC 1.7.3.3). Genes: BO71DRAFT_403304 (A0A319CV46), BO71DRAFT_487994 (A0A319EEA3)
  urate + O2 + H2O = 5-hydroxyisourate + H2O2 [RHEA:21368]
